Pathway: Inositol phosphate metabolism - Allofrancisella frigidaquae
KEGG pathway afri00562
Organism: Allofrancisella frigidaquae (Prokaryotes > Bacteria > other Gammaproteobacteria > Allofrancisella)
Projected from a reference pathway through KEGG orthologs, so not all of it need apply to this organism.
Only part of this genome's gene assignments is listed here.
Class: Metabolism > Carbohydrate metabolism

Reactions
1D-myo-Inositol 3-phosphate => myo-Inositol. 1D-myo-Inositol 3-phosphate + H2O <=> myo-Inositol + Orthophosphate (R01187, EC 3.1.3.25). Catalysed by myo-inositol-1(or 4)-monophosphatase: E3E15_04970.
1-Phosphatidyl-D-myo-inositol => Inositol 1-phosphate. 1-Phosphatidyl-D-myo-inositol + H2O <=> Inositol 1-phosphate + 1,2-Diacyl-sn-glycerol (R03332, EC 4.6.1.13). Catalysed by 1-phosphatidylinositol phosphodiesterase: E3E15_03985.
Inositol 1-phosphate => myo-Inositol. Inositol 1-phosphate + H2O <=> myo-Inositol + Orthophosphate (R01185, EC 3.1.3.25). Catalysed by myo-inositol-1(or 4)-monophosphatase: E3E15_04970.
Glycerone phosphate => D-Glyceraldehyde 3-phosphate. D-Glyceraldehyde 3-phosphate <=> Glycerone phosphate (R01015, EC 5.3.1.1). Catalysed by triosephosphate isomerase (TIM): E3E15_07575.
myo-Inositol => D-Glucuronate. myo-Inositol + Oxygen <=> D-Glucuronate + H2O (R01184, EC 1.13.99.1). Catalysed by inositol oxygenase: E3E15_03950.
myo-Inositol 4-phosphate => myo-Inositol. myo-Inositol 4-phosphate + H2O <=> myo-Inositol + Orthophosphate (R01186, EC 3.1.3.25). Catalysed by myo-inositol-1(or 4)-monophosphatase: E3E15_04970.
